A KEGG organism pathway
Organism: Fusobacterium nucleatum subsp. nucleatum ATCC 25586 (Prokaryotes > Bacteria > Fusobacteriota > Fusobacterium)
Projected from a reference pathway through KEGG orthologs, so not all of it need apply to this organism.

Genes:
* FN1432: Leucine-, isoleucine-, valine-, threonine-, and alanine-binding protein [K01999]
* FN1431: Branched-chain amino acid transport system permease protein livH [K01997]
* FN1430: Branched-chain amino acid transport system permease protein livM [K01998]
* FN1429: Branched-chain amino acid transport ATP-binding protein livG [K01995]
* FN1428: Branched-chain amino acid transport ATP-binding protein livF [K01996]
* FN0867: Long-chain-fatty-acid--CoA ligase [K01897; EC 6.2.1.3]
* FN1122: Long-chain-fatty-acid--CoA ligase [K01897; EC 6.2.1.3]
* FN1506: Diaminohydroxyphosphoribosylaminopyrimidine deaminase [K11752; EC 3.5.4.26, 1.1.1.193]
* FN1652: Oligopeptide-binding protein oppA [K02035]
* FN0396: Dipeptide-binding protein [K02035]
* FN1359: Dipeptide-binding protein [K02035]
* FN0998: Dipeptide-binding protein [K02035]
* FN0192: Dipeptide-binding protein [K02035]
* FN1111: Dipeptide-binding protein [K02035]
* FN1523: Dipeptide-binding protein [K02035]
* FN1313: Oligopeptide-binding protein oppA [K02035]
* FN1360: Dipeptide transport system permease protein dppB [K02033]
* FN1521: Dipeptide transport system permease protein dppB [K02033]
* FN1651: Oligopeptide transport system permease protein oppB [K02033]
* FN0193: Dipeptide transport system permease protein dppB [K02033]
* FN1113: Dipeptide transport system permease protein dppB [K02033]
* FN0397: Dipeptide transport system permease protein dppB [K02033]
* FN1361: Dipeptide transport system permease protein dppC [K02034]
* FN1522: Dipeptide transport system permease protein dppC [K02034]
* FN1650: Oligopeptide transport system permease protein oppC [K02034]
* FN0194: Dipeptide transport system permease protein dppC [K02034]
* FN1112: Dipeptide transport system permease protein dppC [K02034]
* FN0398: Dipeptide transport system permease protein dppC [K02034]
* FN1524: Dipeptide transport ATP-binding protein dppD [K02031]
* FN1649: Oligopeptide transport ATP-binding protein oppD [K02031]
* FN0195: Dipeptide transport ATP-binding protein dppD [K02031, K02032]
* FN1110: Dipeptide transport ATP-binding protein dppD [K02031]
* FN0399: Dipeptide transport ATP-binding protein dppD [K02031]
* FN1362: Dipeptide transport ATP-binding protein dppD [K02031]
* FN1525: Dipeptide transport ATP-binding protein dppF [K02032]
* FN1648: Oligopeptide transport ATP-binding protein oppF [K02032]
* FN1363: Dipeptide transport ATP-binding protein dppF [K02032]
* FN1109: Dipeptide transport ATP-binding protein dppF [K02032]
* FN0400: Dipeptide transport ATP-binding protein dppF [K02032]
* FN0004: Inner membrane protein [K03217]
* FN2042: Protein translocase subunit SecE [K03073]
* FN0538: Protein translocase subunit secG [K03075]
* FN1624: Protein translocase subunit secY [K03076]
* FN1335: Protein translocase subunit YajC [K03210]
* FN1718: Protein translocase subunit secA [K03070; EC 7.4.2.8]
* FN1074: Signal recognition particle receptor FtsY [K03110]
* FN1393: Signal recognition particle, subunit FFH/SRP54 [K03106; EC 3.6.5.4]

Compounds on the reference map, across all species:
Oxygen; Orthophosphate; Sulfate; Succinate semialdehyde; 4-Aminobutanoate; L-Noradrenaline; L-Adrenaline; L-Fucose; N-Butyryl-L-homoserine lactone; N-(3-Oxooctanoyl)homoserine lactone; N-Heptanoylhomoserine lactone; N-(3-Hydroxy-7-cis-tetradecenoyl)homoserine lactone; 2-Heptyl-3-hydroxy-quinolone; AI-2; 3',5'-Cyclic diGMP; CAI-1; N-Acyl-L-homoserine lactone; cis-11-Methyl-2-dodecenoic acid; 2-Heptyl-4(1H)-quinolone; N-(4-Coumaroyl)-L-homoserine lactone; (4S)-4-Hydroxy-5-phosphooxypentane-2,3-dione; N-(3-Hydroxybutanoyl)-L-homoserine lactone; N-Hexanoyl-L-homoserine lactone; N-(3-Oxohexanoyl)-L-homoserine lactone; N-Octanoyl-L-homoserine lactone; N-3-Hydroxyoctanoyl-L-homoserine lactone; N-3-Oxo-dodecanoyl-L-homoserine lactone; cis-2-Dodecenoic acid; AIP-1; CSP; CSP; Blp; SHP2; SHP3; cCF10; iCF10; cAD1; iAD1; ComX pheromone; PhrA pentapeptide; PhrC pentapeptide; PhrE pentapeptide; PhrF pentapeptide; PhrG pentapeptide; PhrH pentapeptide; PhrK pentapeptide; NprX peptide; PapR peptide; AIP-2; AIP-3; AIP-4; AgrD peptide; AgrD1 peptide; GBAP; R-THMF

Name of this pathway: Quorum sensing - Fusobacterium nucleatum subsp. nucleatum ATCC 25586
KEGG pathway fnu02024
Class: Cellular Processes > Cellular community - prokaryotes

Quorum sensing (QS) is a regulatory system that allows bacteria to share information about cell density and adjust gene expression accordingly. All QS bacteria produce and release chemical signal molecules called autoinducers (AIs) that increase in concentration as a function of cell density. The most commonly studied AIs belong to one of the following three categories: acylated homoserine lactones, also referred to as AI-1, used by Gram-negative bacteria; peptide signals, used by Gram-positive bacteria; and AI-2, used by both Gram-negative and Gram-positive bacteria. QS can be divided into at least 4 steps: production of AIs by the bacterial cell; release of AIs, either actively or passively, into the surrounding environment; recognition of AIs by specific receptors; and leading to changes in gene regulation once they exceed a threshold concentration. The processes controlled by QS include virulence, competence, conjugation, antibiotic production, motility, sporulation, and biofilm formation.
